# DNA damage response > base excision repair (BER) > oxoguanine DNA glycosylase (OGG1)

Organism: Setaria viridis
Source: MapMan bin assignment (PLAZA 5.0)

Genes assigned to this bin (1):
- LOC117850649 (N-glycosylase/DNA lyase OGG1)

Identifier: 14.5.2
Parent bin: DNA damage response > base excision repair (BER)
